Organism: Mimulus guttatus
Source: MguttatusCyc enzyme list, placed on PMN pathways by enzyme name (computationally predicted pathway/genome database)

Steps:
1. H+ + 2 pyruvate => (S)-2-acetolactate + CO2 (EC 2.2.1.6)
   enzyme: acetolactate synthase, encoded by Migut.G00852, Migut.N00877, Migut.G00854, Migut.N03047, Migut.I00533, Migut.F01831, Migut.D01268
2. (S)-2-acetolactate + NADPH + H+ => (2R)-2,3-dihydroxy-3-methylbutanoate + NADP+ (EC 1.1.1.86)
   enzyme: (2R)-2,3-dihydroxy-3-methylbutanoate:NADP+ oxidoreductase (isomerizing), encoded by Migut.F01859
3. (2R)-2,3-dihydroxy-3-methylbutanoate => 3-methyl-2-oxobutanoate + H2O (EC 4.2.1.9)
   enzyme: 2,3-dihydroxy-isovalerate dehydratase, encoded by Migut.N00344
4. L-glutamate + 3-methyl-2-oxobutanoate <=> L-valine + 2-oxoglutarate (EC 2.6.1.42)
   no enzyme is linked to this step in the database
5. L-threonine => (Z)-2-aminobutenoate + H2O
   enzyme: threonine deaminase, encoded by Migut.L01735, Migut.J00482
6. (Z)-2-aminobutenoate => 2-iminobutanoate (spontaneous)
7. 2-iminobutanoate + H2O => 2-oxobutanoate + ammonium (EC 3.5.99.10; spontaneous)
   follows step 5
8. H+ + pyruvate + 2-oxobutanoate => (S)-2-aceto-2-hydroxybutanoate + CO2 (EC 2.2.1.6)
   no enzyme is linked to this step in the database
   follows step 5
9. H+ + (S)-2-aceto-2-hydroxybutanoate + NADPH => (R)-2,3-dihydroxy-3-methylpentanoate + NADP+ (EC 1.1.1.86)
   no enzyme is linked to this step in the database
10. (R)-2,3-dihydroxy-3-methylpentanoate => (3S)-3-methyl-2-oxopentanoate + H2O (EC 4.2.1.9)
   no enzyme is linked to this step in the database
11. L-glutamate + (3S)-3-methyl-2-oxopentanoate => L-isoleucine + 2-oxoglutarate (EC 2.6.1.42)
   no enzyme is linked to this step in the database

Genes (11): Migut.G00852, Migut.N00877, Migut.G00854, Migut.N03047, Migut.I00533, Migut.F01831, Migut.D01268, Migut.F01859, Migut.N00344, Migut.L01735, Migut.J00482

Pathway name: superpathway of isoleucine and valine biosynthesis

Identifier: ILE-VAL-PWY
Pathway class: Amino acid families
Sub-pathways: L-isoleucine biosynthesis I (from threonine); L-valine biosynthesis
Evidence in the reference record: computational
